Clusters of the STRING functional association network
Organism: Cryptococcus deneoformans JEC21

Mixed, incl. Macromolecule depalmitoylation, and Sterol binding: CNA02845, APTH1_CRYNJ, ASF1, NPC2, NTE1, PLB1, HIR1, Q5K7A6_CRYNJ, Q5KA03_CRYNJ, Q5KA35_CRYNJ, Q5KAB4_CRYNJ, Q5KAW9_CRYNJ, Q5KBG7_CRYNJ, Q5KBN1_CRYNJ, Q5KCE0_CRYNJ, Q5KCG7_CRYNJ, Q5KEB8_CRYNJ, Q5KEF0_CRYNJ, Q5KFB2_CRYNJ, Q5KGS9_CRYNJ, Q5KH78_CRYNJ, Q5KIP7_CRYNJ, Q5KIW4_CRYNJ, Q5KJT4_CRYNJ, Q5KL15_CRYNJ, Q5KL30_CRYNJ, Q5KL37_CRYNJ, Q5KLN3_CRYNJ, Q5KN05_CRYNJ, Q5KN07_CRYNJ, Q5KNC5_CRYNJ, Q5KNR2_CRYNJ, Q5KP66_CRYNJ, Q5KPE0_CRYNJ
Mixed, incl. Macromolecule depalmitoylation, and DNA replication-dependent chromatin assembly: CNA02845, APTH1_CRYNJ, ASF1, NTE1, PLB1, HIR1, Q5KA03_CRYNJ, Q5KA35_CRYNJ, Q5KBN1_CRYNJ, Q5KCG7_CRYNJ, Q5KEB8_CRYNJ, Q5KEF0_CRYNJ, Q5KH78_CRYNJ, Q5KIP7_CRYNJ, Q5KIW4_CRYNJ, Q5KL15_CRYNJ, Q5KL37_CRYNJ, Q5KN05_CRYNJ, Q5KN07_CRYNJ, Q5KNC5_CRYNJ, Q5KNR2_CRYNJ, Q5KPE0_CRYNJ
Mixed, incl. Macromolecule depalmitoylation, and DNA replication-dependent chromatin assembly: APTH1_CRYNJ, ASF1, NTE1, PLB1, HIR1, Q5KA35_CRYNJ, Q5KBN1_CRYNJ, Q5KCG7_CRYNJ, Q5KEF0_CRYNJ, Q5KIP7_CRYNJ, Q5KIW4_CRYNJ, Q5KL15_CRYNJ, Q5KL37_CRYNJ, Q5KNC5_CRYNJ
DNA replication-dependent chromatin assembly, and NAP-like superfamily: ASF1, HIR1, Q5KCG7_CRYNJ, Q5KL15_CRYNJ, Q5KL37_CRYNJ, Q5KNC5_CRYNJ
Mixed, incl. Acetylesterase activity, and Protein of unknown function DUF3500: CNA02845, Q5KA03_CRYNJ, Q5KH78_CRYNJ, Q5KN05_CRYNJ, Q5KN07_CRYNJ, Q5KNR2_CRYNJ, Q5KPE0_CRYNJ
Mixed, incl. Sterol binding, and Membrane protein proteolysis: NPC2, Q5K7A6_CRYNJ, Q5KAB4_CRYNJ, Q5KAW9_CRYNJ, Q5KBG7_CRYNJ, Q5KCE0_CRYNJ, Q5KFB2_CRYNJ, Q5KGS9_CRYNJ, Q5KJT4_CRYNJ, Q5KL30_CRYNJ, Q5KLN3_CRYNJ, Q5KP66_CRYNJ
Sterol-sensing domain, and Lumenal side of membrane: Q5KAB4_CRYNJ, Q5KBG7_CRYNJ, Q5KCE0_CRYNJ, Q5KGS9_CRYNJ, Q5KL30_CRYNJ
Mixed, incl. Glycosyl hydrolase catalytic core, and Nickel cation binding: CNB05675, CNF01515, URE1, Q5K893_CRYNJ, Q5K9M0_CRYNJ, Q5K9M1_CRYNJ, Q5KAS1_CRYNJ, Q5KCF3_CRYNJ, Q5KD73_CRYNJ, Q5KE54_CRYNJ, Q5KG58_CRYNJ, Q5KGK0_CRYNJ, Q5KHG4_CRYNJ, Q5KLC0_CRYNJ, Q5KM01_CRYNJ, Q5KMI0_CRYNJ, Q5KNG6_CRYNJ, Q5KPF7_CRYNJ
Mixed, incl. Nickel cation binding, and SUMO is transferred from E1 to E2 (UBE2I, UBC9): CNB05675, CNF01515, URE1, Q5KCF3_CRYNJ, Q5KD73_CRYNJ, Q5KE54_CRYNJ, Q5KG58_CRYNJ, Q5KHG4_CRYNJ, Q5KLC0_CRYNJ, Q5KMI0_CRYNJ, Q5KNG6_CRYNJ, Q5KPF7_CRYNJ
Nickel cation binding, and Dynein intermediate chain binding: CNB05675, URE1, Q5KG58_CRYNJ, Q5KHG4_CRYNJ, Q5KMI0_CRYNJ, Q5KNG6_CRYNJ
Glycosyl hydrolase catalytic core: Q5K893_CRYNJ, Q5K9M0_CRYNJ, Q5K9M1_CRYNJ, Q5KGK0_CRYNJ, Q5KM01_CRYNJ
ABC-type transporter activity, and Xenobiotic transport: CNI03075, CCPR2_CRYNJ, Q5K782_CRYNJ, Q5K790_CRYNJ, Q5K852_CRYNJ, Q5K896_CRYNJ, Q5K8N0_CRYNJ, Q5K8R8_CRYNJ, Q5K8T5_CRYNJ, Q5K977_CRYNJ, Q5K9Q9_CRYNJ, Q5KC65_CRYNJ, Q5KC83_CRYNJ, Q5KCH7_CRYNJ, Q5KCK1_CRYNJ, Q5KDN3_CRYNJ, Q5KDS1_CRYNJ, Q5KE86_CRYNJ, Q5KED3_CRYNJ, Q5KEN3_CRYNJ, Q5KGP3_CRYNJ, Q5KGT0_CRYNJ, Q5KH24_CRYNJ, Q5KH49_CRYNJ, Q5KHL5_CRYNJ, Q5KHL6_CRYNJ, Q5KHL8_CRYNJ, Q5KHL9_CRYNJ, Q5KHX3_CRYNJ, Q5KI92_CRYNJ, Q5KI93_CRYNJ, Q5KJA1_CRYNJ, Q5KJN9_CRYNJ, Q5KL35_CRYNJ, Q5KL96_CRYNJ, Q5KLC4_CRYNJ, Q5KMN9_CRYNJ, Q5KMV0_CRYNJ, Q5KN23_CRYNJ, Q5KN49_CRYNJ, Q5KN52_CRYNJ, Q5KNB3_CRYNJ, Q5KNM6_CRYNJ, Q5KNP4_CRYNJ, Q5KPX5_CRYNJ
ABC-type transporter activity, and Xenobiotic transport: CNI03075, Q5K782_CRYNJ, Q5K790_CRYNJ, Q5K852_CRYNJ, Q5K896_CRYNJ, Q5K8N0_CRYNJ, Q5K8R8_CRYNJ, Q5K8T5_CRYNJ, Q5K977_CRYNJ, Q5K9Q9_CRYNJ, Q5KC65_CRYNJ, Q5KCH7_CRYNJ, Q5KCK1_CRYNJ, Q5KDN3_CRYNJ, Q5KDS1_CRYNJ, Q5KE86_CRYNJ, Q5KED3_CRYNJ, Q5KEN3_CRYNJ, Q5KGP3_CRYNJ, Q5KGT0_CRYNJ, Q5KH24_CRYNJ, Q5KH49_CRYNJ, Q5KHX3_CRYNJ, Q5KI92_CRYNJ, Q5KI93_CRYNJ, Q5KJA1_CRYNJ, Q5KJN9_CRYNJ, Q5KL35_CRYNJ, Q5KL96_CRYNJ, Q5KLC4_CRYNJ, Q5KMN9_CRYNJ, Q5KMV0_CRYNJ, Q5KN23_CRYNJ, Q5KN49_CRYNJ, Q5KN52_CRYNJ, Q5KNB3_CRYNJ, Q5KNM6_CRYNJ, Q5KPX5_CRYNJ
ABC-type transporter activity, and Dopamine Neurotransmitter Release Cycle: CNI03075, Q5K782_CRYNJ, Q5K790_CRYNJ, Q5K852_CRYNJ, Q5K8R8_CRYNJ, Q5K977_CRYNJ, Q5K9Q9_CRYNJ, Q5KC65_CRYNJ, Q5KCK1_CRYNJ, Q5KDN3_CRYNJ, Q5KE86_CRYNJ, Q5KED3_CRYNJ, Q5KEN3_CRYNJ, Q5KGP3_CRYNJ, Q5KGT0_CRYNJ, Q5KH24_CRYNJ, Q5KH49_CRYNJ, Q5KHX3_CRYNJ, Q5KJA1_CRYNJ, Q5KJN9_CRYNJ, Q5KL35_CRYNJ, Q5KLC4_CRYNJ, Q5KMN9_CRYNJ, Q5KMV0_CRYNJ, Q5KN23_CRYNJ, Q5KN49_CRYNJ, Q5KN52_CRYNJ, Q5KNB3_CRYNJ, Q5KNM6_CRYNJ, Q5KPX5_CRYNJ
ABC transporter-like, conserved site: Q5K782_CRYNJ, Q5K790_CRYNJ, Q5K9Q9_CRYNJ, Q5KC65_CRYNJ, Q5KCK1_CRYNJ, Q5KE86_CRYNJ, Q5KED3_CRYNJ, Q5KEN3_CRYNJ, Q5KGP3_CRYNJ, Q5KH49_CRYNJ, Q5KHX3_CRYNJ, Q5KJA1_CRYNJ, Q5KJN9_CRYNJ, Q5KL35_CRYNJ, Q5KLC4_CRYNJ, Q5KMN9_CRYNJ, Q5KN23_CRYNJ, Q5KN49_CRYNJ, Q5KN52_CRYNJ, Q5KNB3_CRYNJ
ABC-type transporter activity: Q5K782_CRYNJ, Q5K790_CRYNJ, Q5KC65_CRYNJ, Q5KCK1_CRYNJ, Q5KE86_CRYNJ, Q5KEN3_CRYNJ, Q5KGP3_CRYNJ, Q5KH49_CRYNJ, Q5KJN9_CRYNJ, Q5KL35_CRYNJ, Q5KMN9_CRYNJ, Q5KN23_CRYNJ, Q5KN49_CRYNJ, Q5KNB3_CRYNJ
Atorvastatin ADME, and EGF-like domain: Q5KEN3_CRYNJ, Q5KGP3_CRYNJ, Q5KH49_CRYNJ, Q5KMN9_CRYNJ, Q5KN49_CRYNJ
CDR ABC transporter, and ABC transporters: Q5K782_CRYNJ, Q5K790_CRYNJ, Q5KJN9_CRYNJ, Q5KN23_CRYNJ, Q5KNB3_CRYNJ
Mixed, incl. Dopamine Neurotransmitter Release Cycle, and Intracellular mRNA localization: CNI03075, Q5K852_CRYNJ, Q5K977_CRYNJ, Q5KGT0_CRYNJ, Q5KH24_CRYNJ, Q5KMV0_CRYNJ
Xenobiotic transport, and Regionalization: Q5K8N0_CRYNJ, Q5K8T5_CRYNJ, Q5KDS1_CRYNJ, Q5KI92_CRYNJ, Q5KI93_CRYNJ
Mixed, incl. Terpenoid backbone biosynthesis, and Protein palmitoylation: CNA02625, CNE00575, Q5K958_CRYNJ, Q5K9H3_CRYNJ, Q5KBN4_CRYNJ, Q5KFB0_CRYNJ, Q5KGM3_CRYNJ, Q5KGN3_CRYNJ, Q5KH96_CRYNJ, Q5KHI1_CRYNJ, Q5KHY1_CRYNJ, Q5KIY8_CRYNJ, Q5KK97_CRYNJ, Q5KL21_CRYNJ, Q5KN28_CRYNJ, Q5KPV9_CRYNJ
peptidyl-L-cysteine S-palmitoylation, and Subtilase family: CNA02625, CNE00575, Q5KHI1_CRYNJ, Q5KN28_CRYNJ, Q5KPV9_CRYNJ
Protein farnesylation, and CAAX-box protein processing: Q5K958_CRYNJ, Q5KFB0_CRYNJ, Q5KGM3_CRYNJ, Q5KHY1_CRYNJ, Q5KL21_CRYNJ
2OG-Fe(II) oxygenase superfamily: Q5K7A0_CRYNJ, Q5K9S9_CRYNJ, Q5K9T0_CRYNJ, Q5KDY3_CRYNJ, Q5KFL2_CRYNJ, Q5KHM4_CRYNJ
Mixed, incl. Iron ion homeostasis, and Copper acquisition factor BIM1-like: Q5K7A4_CRYNJ, Q5K7G3_CRYNJ, Q5K7H4_CRYNJ, Q5K7H5_CRYNJ, Q5K897_CRYNJ, Q5K985_CRYNJ, Q5KAK7_CRYNJ, Q5KAX9_CRYNJ, Q5KAY0_CRYNJ, Q5KBN3_CRYNJ, Q5KBV6_CRYNJ, Q5KCB9_CRYNJ, Q5KE99_CRYNJ, Q5KEA0_CRYNJ, Q5KEC9_CRYNJ, Q5KEL2_CRYNJ, Q5KEL4_CRYNJ, Q5KES7_CRYNJ, Q5KES8_CRYNJ, Q5KFZ7_CRYNJ, Q5KGN5_CRYNJ, Q5KJ95_CRYNJ, Q5KJQ5_CRYNJ, Q5KJQ6_CRYNJ, Q5KK80_CRYNJ, Q5KKW0_CRYNJ, Q5KLC7_CRYNJ, Q5KLD0_CRYNJ, Q5KMF2_CRYNJ, Q5KMV1_CRYNJ, Q5KPP3_CRYNJ, Q5KPT6_CRYNJ
Mixed, incl. Iron ion transport, and Copper acquisition factor BIM1-like: Q5K7A4_CRYNJ, Q5K7H4_CRYNJ, Q5K7H5_CRYNJ, Q5K985_CRYNJ, Q5KAK7_CRYNJ, Q5KAX9_CRYNJ, Q5KAY0_CRYNJ, Q5KBN3_CRYNJ, Q5KBV6_CRYNJ, Q5KCB9_CRYNJ, Q5KE99_CRYNJ, Q5KEA0_CRYNJ, Q5KEC9_CRYNJ, Q5KEL2_CRYNJ, Q5KEL4_CRYNJ, Q5KES7_CRYNJ, Q5KES8_CRYNJ, Q5KGN5_CRYNJ, Q5KJ95_CRYNJ, Q5KJQ5_CRYNJ, Q5KJQ6_CRYNJ, Q5KK80_CRYNJ, Q5KKW0_CRYNJ, Q5KMF2_CRYNJ, Q5KMV1_CRYNJ, Q5KPP3_CRYNJ, Q5KPT6_CRYNJ
Mixed, incl. Iron ion transport, and Cupredoxin: Q5K7A4_CRYNJ, Q5K7H4_CRYNJ, Q5K7H5_CRYNJ, Q5K985_CRYNJ, Q5KAK7_CRYNJ, Q5KAX9_CRYNJ, Q5KAY0_CRYNJ, Q5KBN3_CRYNJ, Q5KBV6_CRYNJ, Q5KCB9_CRYNJ, Q5KE99_CRYNJ, Q5KEA0_CRYNJ, Q5KEC9_CRYNJ, Q5KEL2_CRYNJ, Q5KEL4_CRYNJ, Q5KGN5_CRYNJ, Q5KJ95_CRYNJ, Q5KJQ5_CRYNJ, Q5KJQ6_CRYNJ, Q5KKW0_CRYNJ, Q5KMF2_CRYNJ, Q5KMV1_CRYNJ
Mixed, incl. FAD-binding 8, and Lactate transport: Q5K985_CRYNJ, Q5KAK7_CRYNJ, Q5KAY0_CRYNJ, Q5KBN3_CRYNJ, Q5KCB9_CRYNJ, Q5KEC9_CRYNJ, Q5KEL2_CRYNJ, Q5KEL4_CRYNJ, Q5KGN5_CRYNJ, Q5KKW0_CRYNJ, Q5KMV1_CRYNJ
Mixed, incl. Copper acquisition factor BIM1-like, and Ferric-chelate reductase activity: Q5K985_CRYNJ, Q5KBN3_CRYNJ, Q5KEL2_CRYNJ, Q5KEL4_CRYNJ, Q5KKW0_CRYNJ, Q5KMV1_CRYNJ
Mixed, incl. Lactate transport, and FAD-binding 8: Q5KAK7_CRYNJ, Q5KAY0_CRYNJ, Q5KCB9_CRYNJ, Q5KEC9_CRYNJ, Q5KGN5_CRYNJ
Cupredoxin, and Iron permease FTR1 family: Q5K7A4_CRYNJ, Q5K7H4_CRYNJ, Q5K7H5_CRYNJ, Q5KAX9_CRYNJ, Q5KBV6_CRYNJ, Q5KE99_CRYNJ, Q5KEA0_CRYNJ, Q5KJQ5_CRYNJ, Q5KJQ6_CRYNJ, Q5KMF2_CRYNJ
Ferroxidase complex: Q5K7H4_CRYNJ, Q5K7H5_CRYNJ, Q5KAX9_CRYNJ, Q5KJQ5_CRYNJ, Q5KJQ6_CRYNJ
Mixed, incl. Histone methylation, and Structural constituent of chromatin: CNA02015, CNJ03153, CNF03215, CNN00175, DOT1, HTA1, HTZ1, HTB1, HHT1, HAT1, SET1, SET2, SET5, HAT2, Q5K8H5_CRYNJ, Q5K8K7_CRYNJ, Q5K943_CRYNJ, Q5K945_CRYNJ, Q5K9Q4_CRYNJ, Q5KAQ9_CRYNJ, Q5KBA4_CRYNJ, Q5KC87_CRYNJ, Q5KCE3_CRYNJ, Q5KCG2_CRYNJ, Q5KCX3_CRYNJ, Q5KDC4_CRYNJ, Q5KE46_CRYNJ, Q5KE61_CRYNJ, Q5KE93_CRYNJ, Q5KG91_CRYNJ, Q5KGU3_CRYNJ, Q5KGX2_CRYNJ, Q5KHK2_CRYNJ, Q5KHN4_CRYNJ, Q5KIX3_CRYNJ, Q5KKA4_CRYNJ, Q5KKF8_CRYNJ, Q5KLE0_CRYNJ, Q5KMB0_CRYNJ, Q5KMB3_CRYNJ, Q5KMT3_CRYNJ, Q5KPZ4_CRYNJ, Q5KQ42_CRYNJ
Histone methylation, and Structural constituent of chromatin: CNJ03153, CNN00175, DOT1, HTA1, HTZ1, HTB1, HHT1, HAT1, SET1, SET2, SET5, HAT2, Q5K8H5_CRYNJ, Q5K8K7_CRYNJ, Q5K943_CRYNJ, Q5K945_CRYNJ, Q5K9Q4_CRYNJ, Q5KAQ9_CRYNJ, Q5KC87_CRYNJ, Q5KCE3_CRYNJ, Q5KCG2_CRYNJ, Q5KCX3_CRYNJ, Q5KDC4_CRYNJ, Q5KE46_CRYNJ, Q5KE61_CRYNJ, Q5KE93_CRYNJ, Q5KG91_CRYNJ, Q5KGX2_CRYNJ, Q5KHK2_CRYNJ, Q5KHN4_CRYNJ, Q5KIX3_CRYNJ, Q5KKA4_CRYNJ, Q5KKF8_CRYNJ, Q5KLE0_CRYNJ, Q5KMT3_CRYNJ, Q5KPZ4_CRYNJ, Q5KQ42_CRYNJ
Mixed, incl. Hormone binding, and Alpha-L-rhamnosidase, six-hairpin glycosidase domain: Q5K7G3_CRYNJ, Q5K897_CRYNJ, Q5KFZ7_CRYNJ, Q5KLC7_CRYNJ, Q5KLD0_CRYNJ
Mixed, incl. Microbody membrane, and Nucleobase transmembrane transporter activity: CNB05673, CNB04025, CNJ00760, CNL05735, SYM1, Q5K6U1_CRYNJ, Q5K6X9_CRYNJ, Q5K7G2_CRYNJ, Q5K816_CRYNJ, Q5K827_CRYNJ, Q5K865_CRYNJ, Q5K8G7_CRYNJ, Q5K8I2_CRYNJ, Q5K8U3_CRYNJ, Q5K9A1_CRYNJ, Q5K9I5_CRYNJ, Q5KAC3_CRYNJ, Q5KAH8_CRYNJ, Q5KAS3_CRYNJ, Q5KB57_CRYNJ, Q5KBB6_CRYNJ, Q5KBI4_CRYNJ, Q5KBX8_CRYNJ, Q5KC73_CRYNJ, Q5KCS9_CRYNJ, Q5KD35_CRYNJ, Q5KDN6_CRYNJ, Q5KE25_CRYNJ, Q5KE31_CRYNJ, Q5KE32_CRYNJ, Q5KEJ5_CRYNJ, Q5KEQ3_CRYNJ, Q5KF36_CRYNJ, Q5KG96_CRYNJ, Q5KGM2_CRYNJ, Q5KGN6_CRYNJ, Q5KHJ8_CRYNJ, Q5KI63_CRYNJ, Q5KI67_CRYNJ, Q5KI69_CRYNJ, Q5KIF4_CRYNJ, Q5KIF7_CRYNJ, Q5KIN4_CRYNJ, Q5KJ42_CRYNJ, Q5KJI6_CRYNJ, Q5KJS9_CRYNJ, Q5KK89_CRYNJ, Q5KKC0_CRYNJ, Q5KLP0_CRYNJ, Q5KMB5_CRYNJ, Q5KMD7_CRYNJ, Q5KNJ1_CRYNJ, Q5KNV3_CRYNJ, Q5KNX4_CRYNJ, Q5KNZ3_CRYNJ, Q5KP70_CRYNJ, Q5KPJ3_CRYNJ, Q5KPN1_CRYNJ, Q5KQ14_CRYNJ, Q5KQ69_CRYNJ
Microbody membrane, and Peroxisome: CNB05673, CNB04025, CNJ00760, CNL05735, SYM1, Q5K6X9_CRYNJ, Q5K827_CRYNJ, Q5K865_CRYNJ, Q5K8G7_CRYNJ, Q5K8I2_CRYNJ, Q5K8U3_CRYNJ, Q5K9A1_CRYNJ, Q5K9I5_CRYNJ, Q5KAC3_CRYNJ, Q5KAH8_CRYNJ, Q5KB57_CRYNJ, Q5KBB6_CRYNJ, Q5KBX8_CRYNJ, Q5KCS9_CRYNJ, Q5KD35_CRYNJ, Q5KDN6_CRYNJ, Q5KE25_CRYNJ, Q5KE31_CRYNJ, Q5KE32_CRYNJ, Q5KEJ5_CRYNJ, Q5KEQ3_CRYNJ, Q5KG96_CRYNJ, Q5KGM2_CRYNJ, Q5KGN6_CRYNJ, Q5KHJ8_CRYNJ, Q5KI63_CRYNJ, Q5KI67_CRYNJ, Q5KI69_CRYNJ, Q5KIF4_CRYNJ, Q5KIF7_CRYNJ, Q5KJS9_CRYNJ, Q5KK89_CRYNJ, Q5KKC0_CRYNJ, Q5KMB5_CRYNJ, Q5KMD7_CRYNJ, Q5KNJ1_CRYNJ, Q5KNV3_CRYNJ, Q5KNX4_CRYNJ, Q5KNZ3_CRYNJ, Q5KPJ3_CRYNJ, Q5KPN1_CRYNJ, Q5KQ14_CRYNJ, Q5KQ69_CRYNJ
Microbody membrane, and Mpv17/PMP22: CNB05673, CNB04025, CNL05735, SYM1, Q5K827_CRYNJ, Q5K865_CRYNJ, Q5K8I2_CRYNJ, Q5K8U3_CRYNJ, Q5K9A1_CRYNJ, Q5KAC3_CRYNJ, Q5KB57_CRYNJ, Q5KBB6_CRYNJ, Q5KBX8_CRYNJ, Q5KCS9_CRYNJ, Q5KD35_CRYNJ, Q5KDN6_CRYNJ, Q5KE31_CRYNJ, Q5KE32_CRYNJ, Q5KG96_CRYNJ, Q5KGM2_CRYNJ, Q5KHJ8_CRYNJ, Q5KI63_CRYNJ, Q5KI67_CRYNJ, Q5KI69_CRYNJ, Q5KIF4_CRYNJ, Q5KIF7_CRYNJ, Q5KJS9_CRYNJ, Q5KK89_CRYNJ, Q5KKC0_CRYNJ, Q5KMB5_CRYNJ, Q5KNJ1_CRYNJ, Q5KNX4_CRYNJ, Q5KPJ3_CRYNJ, Q5KPN1_CRYNJ, Q5KQ14_CRYNJ
Microbody membrane, and Mpv17/PMP22: CNB05673, CNL05735, SYM1, Q5K827_CRYNJ, Q5K865_CRYNJ, Q5K8I2_CRYNJ, Q5K8U3_CRYNJ, Q5K9A1_CRYNJ, Q5KAC3_CRYNJ, Q5KBB6_CRYNJ, Q5KBX8_CRYNJ, Q5KCS9_CRYNJ, Q5KDN6_CRYNJ, Q5KE32_CRYNJ, Q5KG96_CRYNJ, Q5KGM2_CRYNJ, Q5KHJ8_CRYNJ, Q5KI67_CRYNJ, Q5KI69_CRYNJ, Q5KIF4_CRYNJ, Q5KIF7_CRYNJ, Q5KJS9_CRYNJ, Q5KK89_CRYNJ, Q5KKC0_CRYNJ, Q5KMB5_CRYNJ, Q5KNJ1_CRYNJ, Q5KNX4_CRYNJ, Q5KPN1_CRYNJ
Microbody membrane: CNB05673, Q5K827_CRYNJ, Q5K865_CRYNJ, Q5K9A1_CRYNJ, Q5KAC3_CRYNJ, Q5KBB6_CRYNJ, Q5KBX8_CRYNJ, Q5KCS9_CRYNJ, Q5KDN6_CRYNJ, Q5KE32_CRYNJ, Q5KG96_CRYNJ, Q5KGM2_CRYNJ, Q5KHJ8_CRYNJ, Q5KI67_CRYNJ, Q5KI69_CRYNJ, Q5KIF7_CRYNJ, Q5KJS9_CRYNJ, Q5KK89_CRYNJ, Q5KKC0_CRYNJ, Q5KMB5_CRYNJ, Q5KNJ1_CRYNJ, Q5KNX4_CRYNJ, Q5KPN1_CRYNJ
